D-myo-inositol (1,4,5)-trisphosphate biosynthesis

Organism: Manihot esculenta
Source: CassavaCyc enzyme list, placed on PMN pathways by enzyme name (computationally predicted pathway/genome database)

Steps:
1. a CDP-diacylglycerol + myo-inositol => a 1-phosphatidyl-1D-myo-inositol + CMP + H+ (EC 2.7.8.11; 2.7.8.11-RXN)
   enzyme: phosphatidylinositol synthase, encoded by Manes.04G058800
2. a 1-phosphatidyl-1D-myo-inositol + ATP => a 1-phosphatidyl-1D-myo-inositol 4-phosphate + ADP + H+ (EC 2.7.1.67; 1-PHOSPHATIDYLINOSITOL-KINASE-RXN)
   enzyme: phosphatidylinositol 4-kinase, encoded by Manes.02G142900, Manes.05G022700, Manes.15G165000, Manes.05G088275, Manes.11G087434, Manes.12G154400, Manes.08G162100, Manes.13G063775, Manes.13G083201, Manes.06G078900, Manes.01G104300, Manes.02G008900, Manes.18G038350, Manes.02G060500, Manes.14G090900, Manes.01G246300
3. a 1-phosphatidyl-1D-myo-inositol 4-phosphate + ATP => a 1-phosphatidyl-1D-myo-inositol 4,5-bisphosphate + ADP + H+ (EC 2.7.1.68; 2.7.1.68-RXN)
   enzyme: phosphatidylinositol 4 phosphate 5 kinase, encoded by Manes.02G159700, Manes.02G161300, Manes.08G059600, Manes.10G129000, Manes.05G057300, Manes.11G005500, Manes.15G170800, Manes.12G083800, Manes.05G194800, Manes.17G092000, Manes.09G005500, Manes.07G015780, Manes.18G073500, Manes.18G075500, Manes.01G273200, Manes.08G013400, Manes.04G159100
4. a 1-phosphatidyl-1D-myo-inositol 5-phosphate + ATP => a 1-phosphatidyl-1D-myo-inositol 4,5-bisphosphate + ADP + H+ (EC 2.7.1.149; 2.7.1.149-RXN)
   no enzyme is linked to this step in the database
5. a 1-phosphatidyl-1D-myo-inositol 4,5-bisphosphate + H2O => a 1,2-diacyl-sn-glycerol + D-myo-inositol (1,4,5)-trisphosphate + H+ (EC 3.1.4.11; 3.1.4.11-RXN)
   enzyme: 1-phosphatidylinositol-4,5-bisphosphate phosphodiesterase, encoded by Manes.10G012700, Manes.10G012800, Manes.04G025600, Manes.01G161000, Manes.02G118900, Manes.02G119000, Manes.02G119100
   follows step 3

Genes (41): Manes.04G058800, Manes.02G142900, Manes.05G022700, Manes.15G165000, Manes.05G088275, Manes.11G087434, Manes.12G154400, Manes.08G162100, Manes.13G063775, Manes.13G083201, Manes.06G078900, Manes.01G104300, Manes.02G008900, Manes.18G038350, Manes.02G060500, Manes.14G090900, Manes.01G246300, Manes.02G159700, Manes.02G161300, Manes.08G059600, Manes.10G129000, Manes.05G057300, Manes.11G005500, Manes.15G170800, Manes.12G083800, Manes.05G194800, Manes.17G092000, Manes.09G005500, Manes.07G015780, Manes.18G073500, Manes.18G075500, Manes.01G273200, Manes.08G013400, Manes.04G159100, Manes.10G012700, Manes.10G012800, Manes.04G025600, Manes.01G161000, Manes.02G118900, Manes.02G119000, Manes.02G119100

Identifier: PWY-6351
Synonyms: IP3 biosynthesis
Pathway class: Cyclitol Biosynthesis
Linked pathways: D-myo-inositol (1,4,5)-trisphosphate -> D-myo-inositol (1,3,4)-trisphosphate biosynthesis; myo-inositol -> myo-inositol biosynthesis
Evidence in the reference record: computational

Summary (from the reference record of this pathway):
General Background myo-Inositol-containing phospholipids play an important role in the control of cellular functions within eukaryotic cells, being part of the intracellular signal transductions pathways from various regulators, including hormones, neurotransmitters, growth factors, and serum [PMID 164246]. When these regulators interact with their receptors in cell membranes, they induce the hydrolysis of certain phosphoinositides to produce second messenger molecules. A particularly important reaction is the cleavage of 1-phosphatidyl-1D-myo-inositol 4,5-bisphosphate, which produces two important secondary messaengers. One of the cleavage products, D-myo-inositol (1,4,5)-trisphosphate, mobilizes Ca2+ ions from intracellular vesicular stores [PMID 6605482, 6146314] while the other product, 1,2-diacyl-sn-glycerol, activates protein kinase C [PMID 438153, 6232463], resulting in a variety of biochemical and pharmacological responses. The second messengers derived from inositol phospholipids are crucial for initiation of cellular activation, proliferation, differentiation and apoptosis. Variability in the sensitivity of individual receptors to D-myo-inositol (1,4,5)-trisphosphate is a key factor that determines whether transient fluxes of Ca2+ release are destined to remain a localized phenomenon, or instead are recruited to produce calcium waves that sweep across the cell. About This Pathway Phosphatidylinositol is synthesized from CDP-diacylglycerol and myo-inositol by phosphatidylinositol synthase. This compound can be phosphorylated by several kinases. In this pathway, it is converted by phosphatidylinositol 4-kinase enzymes to phosphatidylinositol 4-phosphate, which is phosphorylated again by phosphatidylinositol-4-phosphate 5-kinases to form phosphatidylinositol 4,5-bisphosphate. Even though it has been shown that phosphatidylinositol 4,5-bisphosphate is also synthesized from phosphatidylinositol 5-phosphate [PMID 9367159], it is generally accepted that the majority of the phosphatidylinositol 4,5-bisphosphate in mammalian cells comes from phosphatidylinositol 4-phosphate phosphorylation [PMID 12897244]. The last step in this pathway, which is the most important, is catalyzed by phospholipase C enzymes. These enzymes, acting in response to receptor activation, cleave phosphatidylinositol-4,5-bisphosphate to 1,2-diacylglycerol (DAG) and D-myo-inositol (1,4,5)-trisphosphate (IP3). This signal transduction pathway is common to all eukaryotes, and these enzymes are found from yeast to mammals [PMID 4301226]. However, while yeast only have one or two isoform for each enzyme, mammals have very many isoforms (not all of which are presented here) that are expressed in different tissues and under different circumstances. The presence of so many isoforms enables the transducton of multiple signals without interference in complex networks of signaling cascades that are not yet well understood [PMID 18341203]. For example, humans have at least four isoforms of phosphatidylinositol 4-kinase, four isoforms of phosphatidylinositol-4-phosphate 5-kinase, and eleven isoforms of phospholipase C enzymes that belong to at least six distinct classes [PMID 11395409, 12117804, 17895620].
